Cell cycle - Caulobacter - Paroceanicella profunda
KEGG pathway ppru04112
Organism: Paroceanicella profunda (Prokaryotes > Bacteria > Alphaproteobacteria > Paroceanicella)
Derived from the reference map by orthology, which does not show that the pathway is active here.
Class: Cellular Processes > Cell growth and death

Cell cycle progression of Caulobacter crescentus is implemented by an elaborate transcriptional regulatory network. During the life cycle, Caulobacter divides asymmetrically producing two distinct cell types with specialized development programs. The sessile stalked cell immediately initiates a new round of division cycle, whereas the motile swarmer cell remains in the G1 phase for a defined interval before differentiating into the stalked cell and entering into the S phase. The division process is centered around three master regulator proteins, DnaA, GcrA, and CtrA. DnaA and GcrA together drive the synthesis of proteins needed to complete DNA replication. CtrA controls the transcription of a diverse group of genes, which are required for essential morphological, metabolic, and cell cycle events.

## Interactions and regulation (reference wiring, genes placed by orthology)
* dnaA induces expression of FDP22_15670 [dnaB].
* FDP22_13580 [cckA] activates FDP22_02160 [chpT] by phosphorylation.
* FDP22_02160 [chpT] activates FDP22_10965 [ctrA] by phosphorylation.
* FDP22_10965 [ctrA] induces expression of FDP22_01035 [ftsQ], ftsZ, ftsA, FDP22_01060 [ftsW], FDP22_01055 [murG], FDP22_03280 [ccrM] and FDP22_00105 [pleD].
* FDP22_16655 [lon] inhibits FDP22_03280 [ccrM].
* The complex of clpP + clpX inhibits FDP22_10965 [ctrA].

## Genes
* FDP22_16655: endopeptidase La [K01338; EC 3.4.21.53]
* clpP (FDP22_13850): ATP-dependent Clp endopeptidase proteolytic subunit ClpP [K01358; EC 3.4.21.92]
* dnaA (FDP22_00010): chromosomal replication initiator protein DnaA [K02313]
* FDP22_15670: replicative DNA helicase [K02314; EC 5.6.2.3]
* FDP22_00105: PleD family two-component system response regulator [K02488; EC 2.7.7.65]
* FDP22_01055: UDP-N-acetylglucosamine--N-acetylmuramyl-(pentapeptide) pyrophosphoryl-undecaprenol N-acetylglucosamine transferase [K02563; EC 2.4.1.227]
* ftsZ (FDP22_01025): cell division protein FtsZ [K03531]
* clpX (FDP22_13855): ATP-dependent Clp protease ATP-binding subunit ClpX [K03544]
* FDP22_01060: cell division protein FtsW [K03588; EC 2.4.99.28]
* FDP22_01035: cell division protein FtsQ [K03589]
* ftsA (FDP22_01030): cell division protein FtsA [K03590]
* rseP (FDP22_13675): RIP metalloprotease RseP [K11749; EC 3.4.24.-]
* FDP22_03280: site-specific DNA-methyltransferase [K13581; EC 2.1.1.72]
* FDP22_10965: response regulator transcription factor [K13584]
* FDP22_13580: response regulator [K13587; EC 2.7.13.3]
* FDP22_02160: hypothetical protein [K13588]
